Organism: Arabidopsis thaliana
Source: MapMan bin assignment (PLAZA 5.0)

Atypical quiescin sulfhydryl oxidase (2):
- QSOX2 (quiescin-sulfhydryl oxidase 2)
- QSOX1 (quiescin-sulfhydryl oxidase 1)

MapMan bin: Protein modification > cysteine disulfide formation > apoplast
Identifier: 18.12.4
Parent bin: Protein modification > cysteine disulfide formation
Child terms with annotated genes: Protein modification > cysteine disulfide formation > apoplast > atypical quiescin sulfhydryl oxidase (QSOX) (2)
